Organism: Hymenobacter psychrotolerans DSM 18569. Proteins placed by automatic annotation (unreviewed entries).

Sub-pathway: acetoacetate and fumarate from L-phenylalanine
Step 1 of 6: phenylalanine 4-monooxygenase (EC 1.14.16.1). Genes: SAMN02746009_01554 (A0A1M6VAR7)
  (6R)-L-erythro-5,6,7,8-tetrahydrobiopterin + L-phenylalanine + O2 = (4aS,6R)-4a-hydroxy-L-erythro-5,6,7,8-tetrahydrobiopterin + L-tyrosine [RHEA:20273]

Not placed at a step:
Other members. Genes: SAMN02746009_00991 (A0A1M6SVE0)

Pathway: L-phenylalanine degradation (amino-acid degradation) in Hymenobacter psychrotolerans DSM 18569.
